Organism: Malaciobacter molluscorum LMG 25693. Proteins placed by automatic annotation (unreviewed entries).

Member: D-alanine--D-alanine ligase (EC 6.3.2.4). Genes: ddl (CPU12_05800, A0A2G1DIA0)
  2 D-alanine + ATP = D-alanyl-D-alanine + ADP + phosphate + H(+) [RHEA:11224]
Member: UDP-N-acetylmuramate dehydrogenase (EC 1.3.1.98). Genes: murB (CPU12_11250, A0A2G1DFK6)
  UDP-N-acetyl-alpha-D-muramate + NADP(+) = UDP-N-acetyl-3-O-(1-carboxyvinyl)-alpha-D-glucosamine + NADPH + H(+) [RHEA:12248]
Member: glutamate racemase (EC 5.1.1.3). Genes: murI (CPU12_07885, A0A2G1DHQ2)
  L-glutamate = D-glutamate [RHEA:12813]
Member: UDP-N-acetylglucosamine 1-carboxyvinyltransferase (EC 2.5.1.7). Genes: murA (CPU12_13290, A0A2G1DEG7)
  phosphoenolpyruvate + UDP-N-acetyl-alpha-D-glucosamine = UDP-N-acetyl-3-O-(1-carboxyvinyl)-alpha-D-glucosamine + phosphate [RHEA:18681]
Member: UDP-N-acetylmuramate--L-alanine ligase (EC 6.3.2.8). Genes: CPU12_08620 (A0A2G1DH28)
  UDP-N-acetyl-alpha-D-muramate + L-alanine + ATP = UDP-N-acetyl-alpha-D-muramoyl-L-alanine + ADP + phosphate + H(+) [RHEA:23372]
Member: UDP-N-acetylmuramoyl-L-alanyl-D-glutamate--2,6-diaminopimelate ligase (EC 6.3.2.13). Genes: murE (CPU12_05000, A0A2G1DJL3)
  UDP-N-acetyl-alpha-D-muramoyl-L-alanyl-D-glutamate + meso-2,6-diaminopimelate + ATP = UDP-N-acetyl-alpha-D-muramoyl-L-alanyl-gamma-D-glutamyl-meso-2,6-diaminopimelate + ADP + phosphate + H(+) [RHEA:23676]
Member: peptidoglycan glycosyltransferase (EC 2.4.99.28). Genes: CPU12_12475 (A0A2G1DFF1)
  [GlcNAc-(1->4)-Mur2Ac(oyl-L-Ala-gamma-D-Glu-L-Lys-D-Ala-D-Ala)](n)-di-trans,octa-cis-undecaprenyl diphosphate + beta-D-GlcNAc-(1->4)-Mur2Ac(oyl-L-Ala-gamma-D-Glu-L-Lys-D-Ala-D-Ala)-di-trans,octa-cis-undecaprenyl diphosphate = [GlcNAc-(1->4)-Mur2Ac(oyl-L-Ala-gamma-D-Glu-L-Lys-D-Ala-D-Ala)](n+1)-di-trans,octa-cis-undecaprenyl diphosphate + di-trans,octa-cis-undecaprenyl diphosphate + H(+) [RHEA:23708]
Member: phospho-N-acetylmuramoyl-pentapeptide-transferase (EC 2.7.8.13). Genes: mraY (CPU12_12460, A0A2G1DEZ7)
  UDP-N-acetyl-alpha-D-muramoyl-L-alanyl-gamma-D-glutamyl-meso-2,6-diaminopimeloyl-D-alanyl-D-alanine + di-trans,octa-cis-undecaprenyl phosphate = di-trans,octa-cis-undecaprenyl diphospho-N-acetyl-alpha-D-muramoyl-L-alanyl-D-glutamyl-meso-2,6-diaminopimeloyl-D-alanyl-D-alanine + UMP [RHEA:28386]
Member: undecaprenyldiphospho-muramoylpentapeptide beta-N-acetylglucosaminyltransferase (EC 2.4.1.227). Genes: murG (CPU12_12515, A0A2G1DF39)
  di-trans,octa-cis-undecaprenyl diphospho-N-acetyl-alpha-D-muramoyl-L-alanyl-D-glutamyl-meso-2,6-diaminopimeloyl-D-alanyl-D-alanine + UDP-N-acetyl-alpha-D-glucosamine = di-trans,octa-cis-undecaprenyl diphospho-[N-acetyl-alpha-D-glucosaminyl-(1->4)]-N-acetyl-alpha-D-muramoyl-L-alanyl-D-glutamyl-meso-2,6-diaminopimeloyl-D-alanyl-D-alanine + UDP + H(+) [RHEA:31227]
Other members. Genes: CPU12_12455 (A0A2G1DEW9), CPU12_07390 (A0A2G1DHV2), CPU12_05820 (A0A2G1DIB1), mviN (CPU12_03555, A0A2G1DJI7)

Pathway: peptidoglycan biosynthesis (cell wall biogenesis) in Malaciobacter molluscorum LMG 25693.
